A KEGG organism pathway
Organism: Streptomyces incarnatus (Prokaryotes > Bacteria > Actinomycetota > Streptomyces)
The steps and any description are KEGG's general ones. This genome's genes are matched to them by orthology.

[Reaction sequence 1 (genes listed for only part of it)]
Step 1: L-Lysine => Cadaverine. L-Lysine <=> Cadaverine + CO2 (R00462, EC 4.1.1.18). Catalysed by lysine decarboxylase: ABB07_24145.
Step 2: Cadaverine => N-Hydroxycadaverine. Cadaverine + FADH2 + Oxygen <=> N-Hydroxycadaverine + FAD + H2O (R13598, EC 1.14.13.-). Catalysed by putrescine/cadaverine/1,3-diaminopropane N-hydroxylase: ABB07_24140, ABB07_28300.
Step 3: N-Hydroxycadaverine => N1-Hydroxy-N1-succinylcadaverine. N-Hydroxycadaverine + Succinyl-CoA <=> N1-Hydroxy-N1-succinylcadaverine + CoA (R13599, EC 2.3.1.-). Catalysed by hydroxycadaverine acyltransferase: ABB07_24135.
Step 4: N1-Hydroxy-N1-succinylcadaverine => Desferrioxamine G1. 3 N1-Hydroxy-N1-succinylcadaverine + ATP <=> Desferrioxamine G1 + Diphosphate + AMP + H2O (R13601, EC 6.3.2.-). Catalysed by desferrioxamine E synthetase: ABB07_24130.
Step 5: Desferrioxamine G1 => Desferrioxamine E. Desferrioxamine G1 + ATP <=> Desferrioxamine E + Diphosphate + AMP (R13602, EC 2.3.1.-). Catalysed by desferrioxamine E synthetase: ABB07_24130.
Step 6: From the product of step 2: N-Hydroxycadaverine => N-Hydroxy-N-acetylcadaverine. N-Hydroxycadaverine + Acetyl-CoA <=> N-Hydroxy-N-acetylcadaverine + CoA (R13600). Catalysed by hydroxycadaverine acyltransferase: ABB07_24135.
Step 7: N-Hydroxy-N-acetylcadaverine + N1-Hydroxy-N1-succinylcadaverine => Deferoxamine. Reaction R13603. No gene is listed for this step.

[Further reactions]
O-Phospho-L-serine => N-[(2S)-2-Amino-2-carboxyethyl]-L-glutamate. O-Phospho-L-serine + L-Glutamate <=> N-[(2S)-2-Amino-2-carboxyethyl]-L-glutamate + Orthophosphate (R11705, EC 2.5.1.140). Catalysed by N-(2-amino-2-carboxyethyl)-L-glutamate synthase: ABB07_37270.
Links L-Aspartate 4-semialdehyde and L-2,4-Diaminobutanoate. L-Glutamate + L-Aspartate 4-semialdehyde <=> 2-Oxoglutarate + L-2,4-Diaminobutanoate (R06977, EC 2.6.1.76). Catalysed by diaminobutyrate-2-oxoglutarate transaminase: ABB07_09910, ABB07_29165, ABB07_33955.
Links L-2,4-Diaminobutanoate and 1,3-Diaminopropane. L-2,4-Diaminobutanoate <=> 1,3-Diaminopropane + CO2 (R07650, EC 4.1.1.86). Catalysed by L-2,4-diaminobutyrate decarboxylase: ABB07_28295.

Name of this pathway: Biosynthesis of various siderophores - Streptomyces incarnatus
KEGG pathway sinn00975
Class: Metabolism > Biosynthesis of other secondary metabolites

[Modules complete in this genome]
Deferoxamine biosynthesis, lysine => deferoxamine E/B (M01053)
